Spermidine biosynthesis in Alcanivorax sediminis

Class: Amine and polyamine biosynthesis. Proteins placed by automatic annotation (unreviewed entries).

Sub-pathway: spermidine from putrescine
Step 1 of 1: spermidine synthase (EC 2.5.1.16). Genes: speE (GFN93_05030, A0A6N7LWI9)
  S-adenosyl 3-(methylsulfanyl)propylamine + putrescine = S-methyl-5'-thioadenosine + spermidine + H(+) [RHEA:12721]
